Tetrahydrofolate biosynthesis in Marinirhabdus gelatinilytica

Class: Cofactor biosynthesis. Proteins placed by automatic annotation (unreviewed entries).

Sub-pathway: 2-amino-4-hydroxy-6-hydroxymethyl-7,8-dihydropteridine diphosphate from 7,8-dihydroneopterin triphosphate
Step 3 of 4: dihydroneopterin aldolase (EC 4.1.2.25). Genes: C8D94_101353 (A0A370QJG5)
  7,8-dihydroneopterin = 6-hydroxymethyl-7,8-dihydropterin + glycolaldehyde [RHEA:10540]

Sub-pathway: 7,8-dihydrofolate from 2-amino-4-hydroxy-6-hydroxymethyl-7,8-dihydropteridine diphosphate and 4-aminobenzoate
Step 1 of 2: dihydropteroate synthase (EC 2.5.1.15). Genes: C8D94_10477 (A0A370Q8M6)
  (7,8-dihydropterin-6-yl)methyl diphosphate + 4-aminobenzoate = 7,8-dihydropteroate + diphosphate [RHEA:19949]

Sub-pathway: 5,6,7,8-tetrahydrofolate from 7,8-dihydrofolate
Step 1 of 1: dihydrofolate reductase (EC 1.5.1.3). Genes: C8D94_10668 (A0A370Q666)
  (6S)-5,6,7,8-tetrahydrofolate + NADP(+) = 7,8-dihydrofolate + NADPH + H(+) [RHEA:15009]

Not placed at a step:
Other members. Genes: C8D94_1097 (A0A370Q3S5)
